A KEGG organism pathway
Organism: Streptomyces changanensis (Prokaryotes > Bacteria > Actinomycetota > Streptomyces)
Derived from the reference map by orthology, which does not show that the pathway is active here.

## Reactions
  Anthraniloyl-CoA => 2-Methylquinolin-4-ol. Anthraniloyl-CoA + 2 Malonyl-CoA <=> 2-Methylquinolin-4-ol + 3 CO2 + 3 CoA (R12049, EC 2.3.1.-). Catalysed by acyl carrier protein: NRO40_00650, NRO40_08680, NRO40_09940, NRO40_22970.
  Phosphoenolpyruvate <=> 3-Phosphonopyruvate (R00661, EC 5.4.2.9). Catalysed by phosphoenolpyruvate phosphomutase: NRO40_23745.
  L-Aspartate => (2S)-2-Nitrobutanedioate. L-Aspartate + 3 NADPH + 3 H+ + 3 Oxygen <=> (2S)-2-Nitrobutanedioate + 3 NADP+ + 4 H2O (R12907, EC 1.14.13.248). Catalysed by L-aspartate N-monooxygenase (nitrosuccinate-forming): NRO40_08135.
  O-Phospho-L-serine => N-[(2S)-2-Amino-2-carboxyethyl]-L-glutamate. O-Phospho-L-serine + L-Glutamate <=> N-[(2S)-2-Amino-2-carboxyethyl]-L-glutamate + Orthophosphate (R11705, EC 2.5.1.140). Catalysed by N-(2-amino-2-carboxyethyl)-L-glutamate synthase: NRO40_29490.

## Compounds on the reference map, across all species
ATP; Pyruvate; Acetyl-CoA; L-Glutamate; 2-Oxoglutarate; Oxaloacetate; L-Aspartate; FMN; L-Arginine; L-Serine; Phosphoenolpyruvate; L-Ornithine; L-Tyrosine; Malonyl-CoA; D-Fructose 6-phosphate; Nitrite; D-Glucose 6-phosphate; Anthranilate; Isopentenyl diphosphate; 3-Phospho-D-glycerate; Chorismate; Prephenate; D-Erythrose 4-phosphate; Geranylgeranyl diphosphate; L-Aspartate 4-semialdehyde; trans,trans-Farnesyl diphosphate; O-Acetyl-L-serine; O-Phospho-L-serine; 3-(4-Hydroxyphenyl)pyruvate; Puromycin; Pentalenene; Anthraniloyl-CoA; 3-Phosphonopyruvate; Phosphonoacetaldehyde; L-2,3-Diaminopropanoate; N(omega)-Hydroxyarginine; 2-Hydroxyethylphosphonate; (S)-2-Hydroxypropylphosphonate; Fosfomycin; 3'-Keto-3'-deoxy-ATP; 3'-Keto-3'-deoxy-AMP; 3'-Amino-3'-deoxy-AMP; N6,N6,O-Tridemethylpuromycin-5'-phosphate; N-Acetyl-N6,N6,O-tridemethylpuromycin-5'-phosphate; N-Acetyl-N6,O-didemethylpuromycin-5'-phosphate; N-Acetyl-O-demethylpuromycin-5'-phosphate; N-Acetyl-O-demethylpuromycin; N-Acetylpuromycin; Hydroxyurea; Cycloserine; Fumagillin; Aurachin D; 3-Amino-4-hydroxybenzoate; Kanosamine; Kanosamine 6-phosphate; Terpentetriene; Terpentedienyl diphosphate; Pentalen-13-al; Pentalenolactone F; Pentalenolactone D; 1-Deoxy-11-oxopentalenate; Neopentalenolactone D; 1-Deoxy-11beta-hydroxypentalenate; 1-Deoxypentalenate; Pentalenate; Pentalenolactone; O-Ureido-L-serine; O-Ureido-D-serine; 3-Dehydro-D-glucose 6-phosphate; L-Dihydroanticapsin; L-Anticapsin; Bacilysin; 3-[(4R)-4-Hydroxycyclohexa-1,5-dien-1-yl]-2-oxopropanoate; N3-Fumaroyl-L-2,3-diaminopropanoate; Dapdiamide A; Dapdiamide B; Dapdiamide C; 3-{[(2E)-4-Amino-4-oxobut-2-enoyl]amino}-L-alanine; 3-[(1E,4R)-4-Hydroxycyclohex-2-en-1-ylidene]-2-oxopropanoate; (3E)-3-[(1R,5R,6S)-5-Hydroxy-7-oxabicyclo[4.1.0]heptan-2-ylidene]-2-oxopropanoate; 3-[(1R,2S,5R,6S)-5-Hydroxy-7-oxabicyclo[4.1.0]heptan-2-yl]-2-oxopropanoate; Terpentecin; Aurachin B; 4-Hydroxy-2-methyl-3-oxo-4-[(2E,6E)-farnesyl]-3,4-dihydroquinoline 1-oxide; Aurachin C; N-[(2S)-2-Amino-2-carboxyethyl]-L-glutamate; 8-Amino-8-demethylriboflavin; Roseoflavin; 8-Demethyl-8-(methylamino)riboflavin; 8-Demethyl-8-formylriboflavin 5'-phosphate; 8-Carboxy-8-demethylriboflavin 5'-phosphate; 8-Amino-8-demethylriboflavin 5'-phosphate; 2-Methylquinolin-4-ol; Aurachin B epoxide; Aurachin A; Cytidine 5'-{[hydroxy(2-hydroxyethyl)phosphonoyl]phosphate}; Cytidine 5'-({hydroxy[(S)-2-hydroxypropyl]phosphonoyl}phosphate); (2S)-2-Nitrobutanedioate; Cremeomycin; 3-Amino-2-hydroxy-4-methoxybenzoate; 3-Amino-2,4-dihydroxybenzoate; (+)-exo-beta-Bergamotene; Fumagillol; 5-Dehydrofumagillol; 5-Dehydro-6-demethoxyfumagillol; 5-Dehydro-6-demethoxy-6-hydroxyfumagillol; Prefumagillin; Dodecapentaenoyl-[acyl-carrier protein]

The pathway described above: Biosynthesis of various antibiotics - Streptomyces changanensis
KEGG pathway schg00998
Class: Metabolism > Biosynthesis of other secondary metabolites

## Drugs
  Puromycin (USAN)

## Related pathways
  Glycolysis / Gluconeogenesis; Citrate cycle (TCA cycle); Pentose phosphate pathway; Arginine biosynthesis; Alanine, aspartate and glutamate metabolism; Glycine, serine and threonine metabolism; Phenylalanine, tyrosine and tryptophan biosynthesis; Terpenoid backbone biosynthesis
